homogalacturonan biosynthesis

Organism: Fragaria vesca subsp. Vesca
Source: Fvesca_vescaCyc enzyme list, placed on PMN pathways by enzyme name (computationally predicted pathway/genome database)

Steps:
1. a homogalacturonan + UDP-α-D-galacturonate => a homogalacturonan + UDP (EC 2.4.1.43; 2.4.1.43-RXN)
   enzyme: UDP-D-galacturonate:1,4-a-poly-D-galacturonate 4-a-D-galacturonosyltransferase, encoded by FvH4_2g16670, FvH4_2g18470, FvH4_6g44800, FvH4_6g45970, FvH4_2g22460, FvH4_6g47380, FvH4_2g24130, FvH4_6g49810, FvH4_2g40370, FvH4_3g00120, FvH4_7g12620, FvH4_3g21730, FvH4_4g13990, FvH4_4g28060, FvH4_4g35260, FvH4_5g13450, FvH4_1g14120, FvH4_6g09030, FvH4_6g37890
2. S-adenosyl-L-methionine + a homogalacturonan => methyl-esterified homogalacturonan + S-adenosyl-L-homocysteine + H+ (EC 2.1.1; RXN-2081)
   no enzyme is linked to this step in the database

Genes (19): FvH4_2g16670, FvH4_2g18470, FvH4_6g44800, FvH4_6g45970, FvH4_2g22460, FvH4_6g47380, FvH4_2g24130, FvH4_6g49810, FvH4_2g40370, FvH4_3g00120, FvH4_7g12620, FvH4_3g21730, FvH4_4g13990, FvH4_4g28060, FvH4_4g35260, FvH4_5g13450, FvH4_1g14120, FvH4_6g09030, FvH4_6g37890

Identifier: PWY-1061
Synonyms: pectin biosynthesis
Pathway class: Primary Cell Wall; Polysaccharide Biosynthesis
Linked pathways: UDP-α-D-galacturonate -> UDP-α-D-galacturonate biosynthesis II (from D-galacturonate) -> UDP-α-D-galacturonate biosynthesis I (from UDP-D-glucuronate)
Evidence in the reference record: experimental
References: PMID 11554482, 11553763, 10482684, 10805450, 15563616

Summary (from the reference record of this pathway):
Homogalacturonan (HGA) is a linear chain of 1,4-linked a-D-galacturonic acid residues in which some of the carboxyl groups are methyl esterified. HGA accounts for up to 60% of the pectin found in primary cell walls of all plants. To synthesize HGA, UDP-galacturonate is formed from UDP-glucuronate in the cytosol. UDP- galacturonate is then transported into the Golgi by a proposed UDP- galacturonate:UMP antiporter. The galacturonate residue is transferred onto a growing HGA chain. Some of the newly added galacturonate residues are methyl esterifed at the C-6 carboxyl group. Vesicles containing the newly synthesized HGA are targeted to and fuse with the plasmamembrane thereby releasing the HGA into the exocellular space for subsequent incorporation into the wall.
